Triacylglycerol biosynthesis in Thermobispora bispora DSM 43833

Class: Glycerolipid metabolism. Proteins placed by automatic annotation (unreviewed entries).

Member: diacylglycerol O-acyltransferase (EC 2.3.1.20). Genes: Tbis_2127 (D6Y2I9)
  an acyl-CoA + a 1,2-diacyl-sn-glycerol = a triacyl-sn-glycerol + CoA [RHEA:10868]
